Organism: Alkalibacter rhizosphaerae ES005, genome GCF_017352215.1 (Clostridia); 7 of 18 orthologous groups of one pathway present.

- GpsA, Glycerol-3-phosphate dehydrogenase (COG0240; EC 1.1.1.94): J0B03_RS01340 (WP_207300105.1, 341 aa)
- GldA, Glycerol dehydrogenase (COG0371; EC 1.1.1.6): J0B03_RS02350 (WP_207300283.1, 396 aa), J0B03_RS04965 (WP_207300753.1, 368 aa)
- IspA, Geranylgeranyl pyrophosphate synthase (COG0142; EC 2.5.1.10): J0B03_RS02320 (WP_207300277.1, 291 aa), J0B03_RS02555 (WP_207300310.1, 321 aa)
- IspD, 2-C-methyl-D-erythritol 4-phosphate cytidylyltransferase (COG1211; EC 2.7.7.60): J0B03_RS04330 (WP_207300633.1, 238 aa), J0B03_RS10195 (WP_207299501.1, 232 aa)
- IspE, 4-diphosphocytidyl-2-C-methyl-D-erythritol 2-phosphate synthase (COG1947; EC 2.7.1.148): J0B03_RS06625 (WP_207298855.1, 129 aa), J0B03_RS06630 (WP_207298856.1, 153 aa)
- IspG, 4-hydroxy-3-methylbut-2-enyl diphosphate synthase IspG/GcpE (COG0821; EC 1.17.7.1;EC 1.17.7.3): J0B03_RS01005 (WP_207300041.1, 355 aa)
- IspH, 4-Hydroxy-3-methylbut-2-enyl diphosphate reductase IspH (COG0761; EC 1.17.7.4): J0B03_RS02135 (WP_207300241.1, 671 aa)
Not found in this genome: GlpA (COG0578), DAK1 (COG2376), PksG (COG3425), HMG1 (COG1257), ERG12 (COG1577), ERG8 (COG3890), MVD1 (COG3407), Idi (COG1443), LldD (COG1304), Dxr (COG0743), IspF (COG0245)

Pathway or system: Isoprenoid biosynthesis.
